AGORA2 Enterococcus faecalis ERR2221341: Fatty acid oxidation
Organism: Enterococcus faecalis ERR2221341
3 reactions and 5 genes.

- Acetyl-CoA + ATP + Bicarbonate => ADP + H+ + Malonyl-CoA + phosphate in the cytosol. Acetyl Coenzyme A Carboxylase (EC 6.4.1.2), encoded by ERR2221341.contigs.RAST.CDS.1183.
- acyl carrier protein + Malonyl-CoA <=> CoA + Malonyl-[acyl-carrier protein] in the cytosol. Malonyl Coenzyme A-Acp Transacylase (EC 2.3.1.85), encoded by ERR2221341.contigs.RAST.CDS.151.
- acyl carrier protein + Acetyl-CoA <=> Acetyl-ACP + CoA in the cytosol. Acetyl Coenzyme A Acp Transacylase (EC 2.3.1.38), encoded by (ERR2221341.contigs.RAST.CDS.535 or ERR2221341.contigs.RAST.CDS.149) and ERR2221341.contigs.RAST.CDS.154.